# Pavir.1NG403300 targets (part 1 of 3)

Organism: Panicum virgatum
Source: PlantRegMap

Genes with the motif in their promoter (3573):
Pavir.1KG004200, Pavir.1KG004400, Pavir.1KG010400, Pavir.1KG011100, Pavir.1KG012000, Pavir.1KG012100, Pavir.1KG014400, Pavir.1KG014900, Pavir.1KG015800, Pavir.1KG016000, Pavir.1KG016300, Pavir.1KG021100, Pavir.1KG021900, Pavir.1KG024100, Pavir.1KG025800, Pavir.1KG031800, Pavir.1KG031900, Pavir.1KG033400, Pavir.1KG042800, Pavir.1KG051300, Pavir.1KG053300, Pavir.1KG053900, Pavir.1KG055400, Pavir.1KG058400, Pavir.1KG062800,
Pavir.1KG073900, Pavir.1KG074700, Pavir.1KG076200, Pavir.1KG079100, Pavir.1KG083800, Pavir.1KG085300, Pavir.1KG087100, Pavir.1KG090700, Pavir.1KG095000, Pavir.1KG097900, Pavir.1KG104000, Pavir.1KG105800, Pavir.1KG107100, Pavir.1KG107900, Pavir.1KG111300, Pavir.1KG117400, Pavir.1KG120800, Pavir.1KG126700, Pavir.1KG131900, Pavir.1KG135400, Pavir.1KG135700, Pavir.1KG136700, Pavir.1KG140900, Pavir.1KG144400, Pavir.1KG146500,
Pavir.1KG149400, Pavir.1KG149600, Pavir.1KG151400, Pavir.1KG158800, Pavir.1KG165200, Pavir.1KG167500, Pavir.1KG168200, Pavir.1KG171000, Pavir.1KG171400, Pavir.1KG175900, Pavir.1KG176300, Pavir.1KG187100, Pavir.1KG188200, Pavir.1KG191700, Pavir.1KG191900, Pavir.1KG194200, Pavir.1KG194300, Pavir.1KG196700, Pavir.1KG199000, Pavir.1KG199400, Pavir.1KG201800, Pavir.1KG204700, Pavir.1KG204800, Pavir.1KG217100, Pavir.1KG224400,
Pavir.1KG227200, Pavir.1KG227300, Pavir.1KG229700, Pavir.1KG239800, Pavir.1KG241200, Pavir.1KG242300, Pavir.1KG246400, Pavir.1KG253000, Pavir.1KG255200, Pavir.1KG255600, Pavir.1KG256700, Pavir.1KG257400, Pavir.1KG257700, Pavir.1KG267900, Pavir.1KG269900, Pavir.1KG271200, Pavir.1KG272300, Pavir.1KG282300, Pavir.1KG283800, Pavir.1KG285300, Pavir.1KG293300, Pavir.1KG302400, Pavir.1KG306600, Pavir.1KG315200, Pavir.1KG319000,
Pavir.1KG323600, Pavir.1KG334100, Pavir.1KG337800, Pavir.1KG342700, Pavir.1KG344200, Pavir.1KG345900, Pavir.1KG346500, Pavir.1KG347600, Pavir.1KG350000, Pavir.1KG350400, Pavir.1KG351700, Pavir.1KG352000, Pavir.1KG352900, Pavir.1KG353900, Pavir.1KG354400, Pavir.1KG357000, Pavir.1KG357300, Pavir.1KG357800, Pavir.1KG358500, Pavir.1KG361700, Pavir.1KG365100, Pavir.1KG365200, Pavir.1KG365700, Pavir.1KG372000, Pavir.1KG372600,
Pavir.1KG375600, Pavir.1KG379000, Pavir.1KG381900, Pavir.1KG388100, Pavir.1KG389400, Pavir.1KG389700, Pavir.1KG392900, Pavir.1KG393300, Pavir.1KG394300, Pavir.1KG396900, Pavir.1KG404700, Pavir.1KG408400, Pavir.1KG409000, Pavir.1KG415000, Pavir.1KG421300, Pavir.1KG421700, Pavir.1KG426200, Pavir.1KG428500, Pavir.1KG429800, Pavir.1KG432800, Pavir.1KG436200, Pavir.1KG443300, Pavir.1KG446900, Pavir.1KG448000, Pavir.1KG451600,
Pavir.1KG460100, Pavir.1KG462400, Pavir.1KG469400, Pavir.1KG473000, Pavir.1KG473200, Pavir.1KG485300, Pavir.1KG486800, Pavir.1KG490400, Pavir.1KG490500, Pavir.1KG497700, Pavir.1KG498600, Pavir.1KG499300, Pavir.1KG500400, Pavir.1KG501600, Pavir.1KG502400, Pavir.1KG506600, Pavir.1KG512400, Pavir.1KG516000, Pavir.1KG518100, Pavir.1KG520100, Pavir.1KG524100, Pavir.1KG525600, Pavir.1KG530600, Pavir.1KG535000, Pavir.1KG536300,
Pavir.1KG539000, Pavir.1KG539400, Pavir.1KG544500, Pavir.1KG549500, Pavir.1KG551300, Pavir.1KG556100, Pavir.1NG001800, Pavir.1NG003900, Pavir.1NG005400, Pavir.1NG006200, Pavir.1NG008000, Pavir.1NG008700, Pavir.1NG009000, Pavir.1NG010500, Pavir.1NG012700, Pavir.1NG013500, Pavir.1NG013600, Pavir.1NG014300, Pavir.1NG014900, Pavir.1NG016300, Pavir.1NG024800, Pavir.1NG025100, Pavir.1NG026400, Pavir.1NG028500, Pavir.1NG028600,
Pavir.1NG031000, Pavir.1NG032500, Pavir.1NG032700, Pavir.1NG040600, Pavir.1NG040800, Pavir.1NG046000, Pavir.1NG054200, Pavir.1NG060300, Pavir.1NG076500, Pavir.1NG083500, Pavir.1NG088700, Pavir.1NG090100, Pavir.1NG093300, Pavir.1NG102100, Pavir.1NG106500, Pavir.1NG106600, Pavir.1NG109900, Pavir.1NG114500, Pavir.1NG115100, Pavir.1NG117600, Pavir.1NG119800, Pavir.1NG123600, Pavir.1NG129500, Pavir.1NG131200, Pavir.1NG131700,
Pavir.1NG132000, Pavir.1NG137900, Pavir.1NG139900, Pavir.1NG141100, Pavir.1NG142100, Pavir.1NG142300, Pavir.1NG146400, Pavir.1NG147400, Pavir.1NG158400, Pavir.1NG160200, Pavir.1NG166000, Pavir.1NG166900, Pavir.1NG171500, Pavir.1NG173000, Pavir.1NG178600, Pavir.1NG179200, Pavir.1NG185100, Pavir.1NG191900, Pavir.1NG195700, Pavir.1NG196100, Pavir.1NG196700, Pavir.1NG199300, Pavir.1NG199700, Pavir.1NG200000, Pavir.1NG200400,
Pavir.1NG204300, Pavir.1NG205500, Pavir.1NG206400, Pavir.1NG206800, Pavir.1NG207300, Pavir.1NG208800, Pavir.1NG209900, Pavir.1NG212200, Pavir.1NG212700, Pavir.1NG213100, Pavir.1NG213800, Pavir.1NG214000, Pavir.1NG214300, Pavir.1NG221600, Pavir.1NG223700, Pavir.1NG224500, Pavir.1NG225300, Pavir.1NG227100, Pavir.1NG227600, Pavir.1NG231800, Pavir.1NG238900, Pavir.1NG240300, Pavir.1NG240600, Pavir.1NG245000, Pavir.1NG255300,
Pavir.1NG259600, Pavir.1NG280800, Pavir.1NG282800, Pavir.1NG287700, Pavir.1NG288100, Pavir.1NG294800, Pavir.1NG296200, Pavir.1NG297200, Pavir.1NG300100, Pavir.1NG315000, Pavir.1NG319100, Pavir.1NG321000, Pavir.1NG321900, Pavir.1NG324200, Pavir.1NG325200, Pavir.1NG326000, Pavir.1NG328500, Pavir.1NG328700, Pavir.1NG332400, Pavir.1NG333800, Pavir.1NG335600, Pavir.1NG336300, Pavir.1NG336600, Pavir.1NG338900, Pavir.1NG340000,
Pavir.1NG341800, Pavir.1NG344700, Pavir.1NG346500, Pavir.1NG347700, Pavir.1NG352200, Pavir.1NG353700, Pavir.1NG354400, Pavir.1NG355100, Pavir.1NG357500, Pavir.1NG358000, Pavir.1NG358800, Pavir.1NG360200, Pavir.1NG363700, Pavir.1NG364500, Pavir.1NG377800, Pavir.1NG381400, Pavir.1NG390000, Pavir.1NG392200, Pavir.1NG393500, Pavir.1NG393600, Pavir.1NG394800, Pavir.1NG395300, Pavir.1NG397900, Pavir.1NG402800, Pavir.1NG411300,
Pavir.1NG419700, Pavir.1NG425200, Pavir.1NG426000, Pavir.1NG433000, Pavir.1NG434200, Pavir.1NG438500, Pavir.1NG439500, Pavir.1NG443600, Pavir.1NG446700, Pavir.1NG447300, Pavir.1NG447800, Pavir.1NG448000, Pavir.1NG449200, Pavir.1NG452600, Pavir.1NG458100, Pavir.1NG460300, Pavir.1NG462100, Pavir.1NG462600, Pavir.1NG464200, Pavir.1NG466000, Pavir.1NG472200, Pavir.1NG474100, Pavir.1NG475600, Pavir.1NG476300, Pavir.1NG481300,
Pavir.1NG485500, Pavir.1NG485700, Pavir.1NG488200, Pavir.1NG488600, Pavir.1NG494200, Pavir.1NG494800, Pavir.1NG498500, Pavir.1NG498600, Pavir.1NG502700, Pavir.1NG505400, Pavir.1NG505500, Pavir.1NG507100, Pavir.1NG509900, Pavir.1NG512300, Pavir.1NG514500, Pavir.1NG515500, Pavir.1NG516200, Pavir.1NG517000, Pavir.1NG518700, Pavir.1NG519400, Pavir.1NG520300, Pavir.1NG541700, Pavir.1NG541900, Pavir.1NG544800, Pavir.1NG546200,
Pavir.1NG550200, Pavir.1NG550900, Pavir.1NG551500, Pavir.1NG553500, Pavir.1NG556200, Pavir.1NG557100, Pavir.1NG564900, Pavir.2KG000100, Pavir.2KG004200, Pavir.2KG005900, Pavir.2KG009600, Pavir.2KG010500, Pavir.2KG011600, Pavir.2KG012000, Pavir.2KG012600, Pavir.2KG013000, Pavir.2KG013200, Pavir.2KG015900, Pavir.2KG018600, Pavir.2KG024600, Pavir.2KG025300, Pavir.2KG034600, Pavir.2KG036000, Pavir.2KG036900, Pavir.2KG038400,
Pavir.2KG039500, Pavir.2KG040900, Pavir.2KG045900, Pavir.2KG048000, Pavir.2KG050900, Pavir.2KG056600, Pavir.2KG056800, Pavir.2KG061300, Pavir.2KG067400, Pavir.2KG075000, Pavir.2KG076800, Pavir.2KG077600, Pavir.2KG079100, Pavir.2KG081400, Pavir.2KG082400, Pavir.2KG082900, Pavir.2KG085600, Pavir.2KG086600, Pavir.2KG087200, Pavir.2KG087700, Pavir.2KG091100, Pavir.2KG092000, Pavir.2KG094900, Pavir.2KG098500, Pavir.2KG100400,
Pavir.2KG103600, Pavir.2KG105000, Pavir.2KG109700, Pavir.2KG111500, Pavir.2KG111600, Pavir.2KG111800, Pavir.2KG112200, Pavir.2KG116300, Pavir.2KG117300, Pavir.2KG124300, Pavir.2KG124500, Pavir.2KG127400, Pavir.2KG129800, Pavir.2KG130600, Pavir.2KG137100, Pavir.2KG139600, Pavir.2KG143500, Pavir.2KG147400, Pavir.2KG155100, Pavir.2KG155900, Pavir.2KG158700, Pavir.2KG160900, Pavir.2KG171500, Pavir.2KG172200, Pavir.2KG172800,
Pavir.2KG174700, Pavir.2KG175300, Pavir.2KG182500, Pavir.2KG185200, Pavir.2KG185300, Pavir.2KG186100, Pavir.2KG186200, Pavir.2KG189600, Pavir.2KG192200, Pavir.2KG194700, Pavir.2KG196400, Pavir.2KG197900, Pavir.2KG198100, Pavir.2KG200000, Pavir.2KG203900, Pavir.2KG204600, Pavir.2KG207500, Pavir.2KG211700, Pavir.2KG213000, Pavir.2KG215700, Pavir.2KG216300, Pavir.2KG219000, Pavir.2KG220100, Pavir.2KG220400, Pavir.2KG220600,
Pavir.2KG224500, Pavir.2KG224800, Pavir.2KG227000, Pavir.2KG235000, Pavir.2KG243000, Pavir.2KG243700, Pavir.2KG244800, Pavir.2KG246300, Pavir.2KG248300, Pavir.2KG252100, Pavir.2KG254300, Pavir.2KG255400, Pavir.2KG258700, Pavir.2KG261400, Pavir.2KG262700, Pavir.2KG263600, Pavir.2KG266400, Pavir.2KG266900, Pavir.2KG268400, Pavir.2KG270700, Pavir.2KG271500, Pavir.2KG274300, Pavir.2KG276000, Pavir.2KG277300, Pavir.2KG277900,
Pavir.2KG278800, Pavir.2KG279100, Pavir.2KG279400, Pavir.2KG282100, Pavir.2KG287200, Pavir.2KG288300, Pavir.2KG288400, Pavir.2KG288500, Pavir.2KG288600, Pavir.2KG292300, Pavir.2KG292400, Pavir.2KG294500, Pavir.2KG295000, Pavir.2KG296300, Pavir.2KG298400, Pavir.2KG306500, Pavir.2KG307100, Pavir.2KG307300, Pavir.2KG308700, Pavir.2KG308800, Pavir.2KG311700, Pavir.2KG312500, Pavir.2KG313100, Pavir.2KG316200, Pavir.2KG317300,
Pavir.2KG317400, Pavir.2KG322600, Pavir.2KG330300, Pavir.2KG333300, Pavir.2KG334400, Pavir.2KG335500, Pavir.2KG340400, Pavir.2KG341700, Pavir.2KG342200, Pavir.2KG343700, Pavir.2KG348100, Pavir.2KG349300, Pavir.2KG350200, Pavir.2KG353200, Pavir.2KG355100, Pavir.2KG356200, Pavir.2KG358900, Pavir.2KG361900, Pavir.2KG363700, Pavir.2KG365800, Pavir.2KG367100, Pavir.2KG367900, Pavir.2KG368100, Pavir.2KG369800, Pavir.2KG370300,
Pavir.2KG370600, Pavir.2KG371800, Pavir.2KG372900, Pavir.2KG379200, Pavir.2KG382100, Pavir.2KG382200, Pavir.2KG383200, Pavir.2KG386900, Pavir.2KG388400, Pavir.2KG389900, Pavir.2KG392100, Pavir.2KG402900, Pavir.2KG407000, Pavir.2KG416500, Pavir.2KG418300, Pavir.2KG418900, Pavir.2KG419900, Pavir.2KG426000, Pavir.2KG427800, Pavir.2KG429400, Pavir.2KG431000, Pavir.2KG434900, Pavir.2KG436200, Pavir.2KG436500, Pavir.2KG443200,
Pavir.2KG447600, Pavir.2KG450200, Pavir.2KG455600, Pavir.2KG458700, Pavir.2KG462300, Pavir.2KG462800, Pavir.2KG463100, Pavir.2KG474500, Pavir.2KG475400, Pavir.2KG482500, Pavir.2KG484300, Pavir.2KG489300, Pavir.2KG490300, Pavir.2KG493700, Pavir.2KG495200, Pavir.2KG500600, Pavir.2KG502400, Pavir.2KG503700, Pavir.2KG508300, Pavir.2KG509000, Pavir.2KG513600, Pavir.2KG519400, Pavir.2KG528500, Pavir.2KG536400, Pavir.2KG538000,
Pavir.2KG540200, Pavir.2KG540700, Pavir.2KG544300, Pavir.2KG548100, Pavir.2KG560300, Pavir.2KG566300, Pavir.2KG566800, Pavir.2KG568900, Pavir.2KG569500, Pavir.2KG572100, Pavir.2KG572200, Pavir.2KG584300, Pavir.2KG585600, Pavir.2KG586200, Pavir.2KG588300, Pavir.2KG589400, Pavir.2KG589800, Pavir.2KG590100, Pavir.2NG005900, Pavir.2NG010000, Pavir.2NG020500, Pavir.2NG022400, Pavir.2NG023100, Pavir.2NG024300, Pavir.2NG030700,
Pavir.2NG030900, Pavir.2NG031500, Pavir.2NG032100, Pavir.2NG033200, Pavir.2NG035100, Pavir.2NG043300, Pavir.2NG044200, Pavir.2NG050600, Pavir.2NG052600, Pavir.2NG053500, Pavir.2NG056400, Pavir.2NG057000, Pavir.2NG057400, Pavir.2NG058600, Pavir.2NG058800, Pavir.2NG060200, Pavir.2NG061000, Pavir.2NG065700, Pavir.2NG066100, Pavir.2NG072700, Pavir.2NG076700, Pavir.2NG080300, Pavir.2NG082800, Pavir.2NG083200, Pavir.2NG088700,
Pavir.2NG090700, Pavir.2NG096900, Pavir.2NG103700, Pavir.2NG105000, Pavir.2NG105200, Pavir.2NG105700, Pavir.2NG105800, Pavir.2NG107200, Pavir.2NG108100, Pavir.2NG116200, Pavir.2NG118000, Pavir.2NG119100, Pavir.2NG125700, Pavir.2NG126100, Pavir.2NG128400, Pavir.2NG133800, Pavir.2NG136000, Pavir.2NG148400, Pavir.2NG150800, Pavir.2NG155800, Pavir.2NG156100, Pavir.2NG156900, Pavir.2NG159100, Pavir.2NG163400, Pavir.2NG167300,
Pavir.2NG170400, Pavir.2NG173700, Pavir.2NG178400, Pavir.2NG178700, Pavir.2NG179300, Pavir.2NG182400, Pavir.2NG184800, Pavir.2NG186600, Pavir.2NG191400, Pavir.2NG195200, Pavir.2NG197800, Pavir.2NG198500, Pavir.2NG205600, Pavir.2NG209900, Pavir.2NG212500, Pavir.2NG217400, Pavir.2NG218100, Pavir.2NG226300, Pavir.2NG230300, Pavir.2NG230500, Pavir.2NG231500, Pavir.2NG234300, Pavir.2NG235000, Pavir.2NG236200, Pavir.2NG245600,
Pavir.2NG248400, Pavir.2NG250300, Pavir.2NG251000, Pavir.2NG254000, Pavir.2NG255600, Pavir.2NG256000, Pavir.2NG257800, Pavir.2NG258300, Pavir.2NG258400, Pavir.2NG261600, Pavir.2NG268500, Pavir.2NG271300, Pavir.2NG272400, Pavir.2NG273400, Pavir.2NG278700, Pavir.2NG279500, Pavir.2NG279600, Pavir.2NG280900, Pavir.2NG281500, Pavir.2NG284200, Pavir.2NG288600, Pavir.2NG288700, Pavir.2NG291500, Pavir.2NG292600, Pavir.2NG295000,
Pavir.2NG301100, Pavir.2NG303100, Pavir.2NG304900, Pavir.2NG309700, Pavir.2NG311800, Pavir.2NG312400, Pavir.2NG315300, Pavir.2NG317800, Pavir.2NG327900, Pavir.2NG328000, Pavir.2NG338400, Pavir.2NG338500, Pavir.2NG341700, Pavir.2NG341900, Pavir.2NG342600, Pavir.2NG343300, Pavir.2NG346400, Pavir.2NG347800, Pavir.2NG348700, Pavir.2NG348900, Pavir.2NG353400, Pavir.2NG354100, Pavir.2NG355800, Pavir.2NG356000, Pavir.2NG356900,
Pavir.2NG363900, Pavir.2NG367700, Pavir.2NG376300, Pavir.2NG378200, Pavir.2NG381500, Pavir.2NG384000, Pavir.2NG385300, Pavir.2NG388200, Pavir.2NG388800, Pavir.2NG389200, Pavir.2NG395700, Pavir.2NG397300, Pavir.2NG399300, Pavir.2NG400200, Pavir.2NG401000, Pavir.2NG403600, Pavir.2NG410500, Pavir.2NG425600, Pavir.2NG427100, Pavir.2NG427400, Pavir.2NG431000, Pavir.2NG433800, Pavir.2NG439000, Pavir.2NG440800, Pavir.2NG441800,
Pavir.2NG443100, Pavir.2NG444300, Pavir.2NG451000, Pavir.2NG451800, Pavir.2NG452600, Pavir.2NG456300, Pavir.2NG457700, Pavir.2NG461900, Pavir.2NG464200, Pavir.2NG465900, Pavir.2NG476200, Pavir.2NG476900, Pavir.2NG477300, Pavir.2NG477900, Pavir.2NG478200, Pavir.2NG482000, Pavir.2NG485100, Pavir.2NG487300, Pavir.2NG487900, Pavir.2NG499400, Pavir.2NG500100, Pavir.2NG500200, Pavir.2NG501500, Pavir.2NG502900, Pavir.2NG518600,
Pavir.2NG518700, Pavir.2NG519000, Pavir.2NG524700, Pavir.2NG526300, Pavir.2NG530000, Pavir.2NG533800, Pavir.2NG534100, Pavir.2NG537500, Pavir.2NG544100, Pavir.2NG551100, Pavir.2NG552400, Pavir.2NG555300, Pavir.2NG562400, Pavir.2NG562600, Pavir.2NG563500, Pavir.2NG571700, Pavir.2NG574100, Pavir.2NG575900, Pavir.2NG584400, Pavir.2NG587100, Pavir.2NG592100, Pavir.2NG596900, Pavir.2NG598900, Pavir.2NG599600, Pavir.2NG599800,
Pavir.2NG608000, Pavir.2NG610300, Pavir.2NG613300, Pavir.2NG614400, Pavir.2NG616600, Pavir.2NG617600, Pavir.2NG618400, Pavir.2NG623400, Pavir.2NG628100, Pavir.2NG632000, Pavir.2NG637200, Pavir.2NG643800, Pavir.2NG646300, Pavir.2NG646800, Pavir.2NG651000, Pavir.3KG011900, Pavir.3KG012000, Pavir.3KG018100, Pavir.3KG018600, Pavir.3KG019000, Pavir.3KG025200, Pavir.3KG036800, Pavir.3KG037400, Pavir.3KG042200, Pavir.3KG042500,
Pavir.3KG044600, Pavir.3KG047600, Pavir.3KG051300, Pavir.3KG051700, Pavir.3KG053100, Pavir.3KG057000, Pavir.3KG060200, Pavir.3KG061500, Pavir.3KG062300, Pavir.3KG062400, Pavir.3KG064700, Pavir.3KG065900, Pavir.3KG066900, Pavir.3KG068800, Pavir.3KG073500, Pavir.3KG077800, Pavir.3KG079400, Pavir.3KG083200, Pavir.3KG088300, Pavir.3KG091500, Pavir.3KG094400, Pavir.3KG096900, Pavir.3KG097700, Pavir.3KG103800, Pavir.3KG106500,
Pavir.3KG107800, Pavir.3KG114900, Pavir.3KG117300, Pavir.3KG120300, Pavir.3KG126400, Pavir.3KG128000, Pavir.3KG129400, Pavir.3KG129500, Pavir.3KG130000, Pavir.3KG134100, Pavir.3KG138600, Pavir.3KG141600, Pavir.3KG142000, Pavir.3KG145300, Pavir.3KG145400, Pavir.3KG147100, Pavir.3KG148200, Pavir.3KG150200, Pavir.3KG154400, Pavir.3KG154500, Pavir.3KG154800, Pavir.3KG156000, Pavir.3KG156300, Pavir.3KG160900, Pavir.3KG166700,
Pavir.3KG171100, Pavir.3KG171500, Pavir.3KG175300, Pavir.3KG176300, Pavir.3KG179500, Pavir.3KG179800, Pavir.3KG180300, Pavir.3KG181300, Pavir.3KG184800, Pavir.3KG185800, Pavir.3KG190500, Pavir.3KG191700, Pavir.3KG194400, Pavir.3KG195000, Pavir.3KG197500, Pavir.3KG198800, Pavir.3KG200200, Pavir.3KG201900, Pavir.3KG203300, Pavir.3KG206500, Pavir.3KG209900, Pavir.3KG219400, Pavir.3KG219500, Pavir.3KG222700, Pavir.3KG224800,
Pavir.3KG229800, Pavir.3KG235200, Pavir.3KG244000, Pavir.3KG244100, Pavir.3KG247600, Pavir.3KG252100, Pavir.3KG255500, Pavir.3KG257700, Pavir.3KG259800, Pavir.3KG263800, Pavir.3KG266700, Pavir.3KG267100, Pavir.3KG267800, Pavir.3KG271000, Pavir.3KG272000, Pavir.3KG272200, Pavir.3KG277100, Pavir.3KG280100, Pavir.3KG280900, Pavir.3KG281400, Pavir.3KG285900, Pavir.3KG288400, Pavir.3KG289100, Pavir.3KG298400, Pavir.3KG300800,
Pavir.3KG303500, Pavir.3KG304900, Pavir.3KG307400, Pavir.3KG310300, Pavir.3KG322200, Pavir.3KG325600, Pavir.3KG325800, Pavir.3KG328700, Pavir.3KG329400, Pavir.3KG332100, Pavir.3KG335200, Pavir.3KG336200, Pavir.3KG351400, Pavir.3KG359300, Pavir.3KG361300, Pavir.3KG365500, Pavir.3KG367700, Pavir.3KG370700, Pavir.3KG371200, Pavir.3KG371400, Pavir.3KG372600, Pavir.3KG374500, Pavir.3KG375800, Pavir.3KG375900, Pavir.3KG377400,
Pavir.3KG379400, Pavir.3KG381000, Pavir.3KG381700, Pavir.3KG382200, Pavir.3KG382300, Pavir.3KG383100, Pavir.3KG383800, Pavir.3KG386200, Pavir.3KG388900, Pavir.3KG389000, Pavir.3KG389900, Pavir.3KG390000, Pavir.3KG395100, Pavir.3KG400400, Pavir.3KG410900, Pavir.3KG411700, Pavir.3KG416200, Pavir.3KG416300, Pavir.3KG416800, Pavir.3KG417100, Pavir.3KG417200, Pavir.3KG417800, Pavir.3KG419700, Pavir.3KG424700, Pavir.3KG426500,
Pavir.3KG426900, Pavir.3KG427200, Pavir.3KG427800, Pavir.3KG439200, Pavir.3KG452100, Pavir.3KG454400, Pavir.3KG456600, Pavir.3KG457200, Pavir.3KG459200, Pavir.3KG471500, Pavir.3KG472500, Pavir.3KG472600, Pavir.3KG475600, Pavir.3KG478200, Pavir.3KG478600, Pavir.3KG486200, Pavir.3KG489100, Pavir.3KG491000, Pavir.3KG491100, Pavir.3KG492700, Pavir.3KG497800, Pavir.3KG497900, Pavir.3KG498300, Pavir.3KG502200, Pavir.3KG503300,
Pavir.3KG506500, Pavir.3KG507300, Pavir.3KG508100, Pavir.3KG508300, Pavir.3KG513200, Pavir.3KG518600, Pavir.3KG520700, Pavir.3KG525200, Pavir.3KG527800, Pavir.3KG528300, Pavir.3KG529800, Pavir.3KG534900, Pavir.3KG535700, Pavir.3KG538300, Pavir.3KG548000, Pavir.3KG552700, Pavir.3KG552800, Pavir.3KG553200, Pavir.3KG554600, Pavir.3KG555300, Pavir.3KG556600, Pavir.3KG557000, Pavir.3KG558900, Pavir.3KG559300, Pavir.3KG560700,
Pavir.3KG561800, Pavir.3KG561900, Pavir.3KG565600, Pavir.3KG566500, Pavir.3NG003900, Pavir.3NG004900, Pavir.3NG007400, Pavir.3NG009600, Pavir.3NG010300, Pavir.3NG011500, Pavir.3NG012800, Pavir.3NG014900, Pavir.3NG015000, Pavir.3NG021200, Pavir.3NG023100, Pavir.3NG026000, Pavir.3NG026500, Pavir.3NG031300, Pavir.3NG036900, Pavir.3NG039700, Pavir.3NG040600, Pavir.3NG040900, Pavir.3NG042300, Pavir.3NG045400, Pavir.3NG046800,
Pavir.3NG049200, Pavir.3NG050200, Pavir.3NG056900, Pavir.3NG058500, Pavir.3NG058600, Pavir.3NG061100, Pavir.3NG070400, Pavir.3NG073200, Pavir.3NG074000, Pavir.3NG075900, Pavir.3NG078300, Pavir.3NG089400, Pavir.3NG090200, Pavir.3NG092700, Pavir.3NG093800, Pavir.3NG094200, Pavir.3NG101000, Pavir.3NG105800, Pavir.3NG107800, Pavir.3NG108800, Pavir.3NG117300, Pavir.3NG118900, Pavir.3NG119500, Pavir.3NG120100, Pavir.3NG121000,
Pavir.3NG122700, Pavir.3NG122900, Pavir.3NG124900, Pavir.3NG126400, Pavir.3NG133000, Pavir.3NG134400, Pavir.3NG140200, Pavir.3NG140400, Pavir.3NG142400, Pavir.3NG143400, Pavir.3NG159700, Pavir.3NG167900, Pavir.3NG170500, Pavir.3NG171500, Pavir.3NG173600, Pavir.3NG175400, Pavir.3NG177200, Pavir.3NG178600, Pavir.3NG184800, Pavir.3NG185300, Pavir.3NG186900, Pavir.3NG193500, Pavir.3NG199500, Pavir.3NG201000, Pavir.3NG201200,
Pavir.3NG202200, Pavir.3NG202400, Pavir.3NG222400, Pavir.3NG224200, Pavir.3NG226700, Pavir.3NG231700, Pavir.3NG237300, Pavir.3NG238000, Pavir.3NG240700, Pavir.3NG243500, Pavir.3NG245100, Pavir.3NG245600, Pavir.3NG248100, Pavir.3NG248200, Pavir.3NG250400, Pavir.3NG256400, Pavir.3NG257300, Pavir.3NG260500, Pavir.3NG260800, Pavir.3NG263000, Pavir.3NG264100, Pavir.3NG264600, Pavir.3NG265600, Pavir.3NG266500, Pavir.3NG267300,
Pavir.3NG269100, Pavir.3NG269400, Pavir.3NG269600, Pavir.3NG272600, Pavir.3NG273500, Pavir.3NG274500, Pavir.3NG280800, Pavir.3NG293000, Pavir.3NG294100, Pavir.3NG298500, Pavir.3NG299400, Pavir.3NG299500, Pavir.3NG300900, Pavir.3NG306200, Pavir.3NG317100, Pavir.3NG317200, Pavir.3NG326200, Pavir.4KG000400, Pavir.4KG004600, Pavir.4KG005600, Pavir.4KG008700, Pavir.4KG012700, Pavir.4KG019100, Pavir.4KG019300, Pavir.4KG019800,
Pavir.4KG027200, Pavir.4KG030700, Pavir.4KG032500, Pavir.4KG033400, Pavir.4KG036000, Pavir.4KG037400, Pavir.4KG041500, Pavir.4KG042200, Pavir.4KG045000, Pavir.4KG045800, Pavir.4KG046800, Pavir.4KG051000, Pavir.4KG055600, Pavir.4KG056000, Pavir.4KG066300, Pavir.4KG069000, Pavir.4KG070000, Pavir.4KG072500, Pavir.4KG074600, Pavir.4KG075500, Pavir.4KG080800, Pavir.4KG082800, Pavir.4KG083100, Pavir.4KG083700, Pavir.4KG087400
